Organism: Homo sapiens
Evidence: text mining, prediction, high-throughput screens or automatic expansion of pathway diagrams; not curated as such by hand

Text-mined or predicted regulation:
- Transcription factors without a cited paper, each regulates transcription of [this gene product]: E2F4 [PAZAR, ReMap, DoRothEA confidence B]; EGR1, ETS1, FOS, MITF [PAZAR, DoRothEA confidence D]; PIN1, TP53 [IntAct, DoRothEA confidence D]

Target: PIMREG
Identifier: Q9BSJ6
Protein name: Protein PIMREG